Cell Envelope Biosynthesis in Kroppenstedtia eburnea DSM 45196
Subsystem of EMBL GEMs Kroppenstedtia eburnea DSM 45196, a genome-scale metabolic model of Kroppenstedtia eburnea DSM 45196. It holds 116 reactions and 39 genes.
The model file names no subsystems; reactions are grouped by the subsystem or pathway that their identifiers have in BiGG, VMH, KEGG or MetaCyc, so a group may be only a fragment of its pathway.

- Acetoacetyl-ACP + H+ + Nicotinamide adenine dinucleotide phosphate - reduced <=> (3R)-3-Hydroxyacyl-[acyl-carrier protein] + Nicotinamide adenine dinucleotide phosphate in the cytosol. 3-oxoacyl-[acyl-carrier-protein] reductase (n-C4:0) (EC 1.1.1.100), encoded by WP_009708900.1 or WP_009711099.1 or WP_076523033.1.
- (3R)-3-Hydroxyacyl-[acyl-carrier protein] => But-2-enoyl-[acyl-carrier protein] + H2O in the cytosol. 3-hydroxyacyl-[acyl-carrier-protein] dehydratase (n-C4:0) (EC 4.2.1.58), encoded by WP_076523775.1.
- But-2-enoyl-[acyl-carrier protein] + H+ + Nicotinamide adenine dinucleotide - reduced => Butyryl-ACP (n-C4:0ACP) + Nicotinamide adenine dinucleotide in the cytosol. Enoyl-[acyl-carrier-protein] reductase (NADH) (n-C4:0) (EC 2.3.1.-), encoded by WP_076524364.1 or WP_084190193.1.
- Butyryl-ACP (n-C4:0ACP) + H+ + Malonyl-[acyl-carrier protein] => 3-Oxohexanoyl-[acyl-carrier protein] + Acyl carrier protein + CO2 in the cytosol. 3-oxoacyl-[acyl-carrier-protein] synthase (n-C6:0) (EC 2.3.1.86), encoded by WP_009708966.1 or WP_009711103.1.
- 3-Oxohexanoyl-[acyl-carrier protein] + H+ + Nicotinamide adenine dinucleotide phosphate - reduced <=> (R)-3-Hydroxyhexanoyl-[acyl-carrier protein] + Nicotinamide adenine dinucleotide phosphate in the cytosol. 3-oxoacyl-[acyl-carrier-protein] reductase (n-C6:0) (EC 2.3.1.86), encoded by WP_009708900.1 or WP_009711099.1 or WP_076523033.1.
- (R)-3-Hydroxyhexanoyl-[acyl-carrier protein] => H2O + Trans-Hex-2-enoyl-[acyl-carrier protein] in the cytosol. 3-hydroxyacyl-[acyl-carrier-protein] dehydratase (n-C6:0) (EC 4.2.1.59), encoded by WP_076523775.1.
- H+ + Nicotinamide adenine dinucleotide - reduced + Trans-Hex-2-enoyl-[acyl-carrier protein] => Hexanoyl-ACP (n-C6:0ACP) + Nicotinamide adenine dinucleotide in the cytosol. Enoyl-[acyl-carrier-protein] reductase (NADH) (n-C6:0) (EC 2.3.1.-), encoded by WP_076524364.1 or WP_084190193.1.
- H+ + Hexanoyl-ACP (n-C6:0ACP) + Malonyl-[acyl-carrier protein] => 3-Oxooctanoyl-[acyl-carrier protein] + Acyl carrier protein + CO2 in the cytosol. 3-oxoacyl-[acyl-carrier-protein] synthase (n-C8:0) (EC 2.3.1.86), encoded by WP_009708966.1 or WP_009711103.1.
- 3-Oxooctanoyl-[acyl-carrier protein] + H+ + Nicotinamide adenine dinucleotide phosphate - reduced <=> (R)-3-Hydroxyoctanoyl-[acyl-carrier protein] + Nicotinamide adenine dinucleotide phosphate in the cytosol. 3-oxoacyl-[acyl-carrier-protein] reductase (n-C8:0) (EC 2.3.1.86), encoded by WP_009708900.1 or WP_009711099.1 or WP_076523033.1.
- (R)-3-Hydroxyoctanoyl-[acyl-carrier protein] => H2O + Trans-Oct-2-enoyl-[acyl-carrier protein] in the cytosol. 3-hydroxyacyl-[acyl-carrier-protein] dehydratase (n-C8:0) (EC 4.2.1.59), encoded by WP_076523775.1.
- H+ + Nicotinamide adenine dinucleotide - reduced + Trans-Oct-2-enoyl-[acyl-carrier protein] => Nicotinamide adenine dinucleotide + Octanoyl-ACP (n-C8:0ACP) in the cytosol. Enoyl-[acyl-carrier-protein] reductase (NADH) (n-C8:0) (EC 2.3.1.-), encoded by WP_076524364.1 or WP_084190193.1.
- H+ + Malonyl-[acyl-carrier protein] + Octanoyl-ACP (n-C8:0ACP) => 3-Oxodecanoyl-[acyl-carrier protein] + Acyl carrier protein + CO2 in the cytosol. 3-oxoacyl-[acyl-carrier-protein] synthase (n-C10:0) (EC 2.3.1.86), encoded by WP_009708966.1 or WP_009711103.1.
- 3-Oxodecanoyl-[acyl-carrier protein] + H+ + Nicotinamide adenine dinucleotide phosphate - reduced <=> (R)-3-Hydroxydecanoyl-[acyl-carrier protein] + Nicotinamide adenine dinucleotide phosphate in the cytosol. 3-oxoacyl-[acyl-carrier-protein] reductase (n-C10:0) (EC 2.3.1.86), encoded by WP_009708900.1 or WP_009711099.1 or WP_076523033.1.
- (R)-3-Hydroxydecanoyl-[acyl-carrier protein] => H2O + Trans-Dec-2-enoyl-[acyl-carrier protein] in the cytosol. 3-hydroxyacyl-[acyl-carrier-protein] dehydratase (n-C10:0) (EC 4.2.1.59), encoded by WP_076523775.1.
- H+ + Nicotinamide adenine dinucleotide - reduced + Trans-Dec-2-enoyl-[acyl-carrier protein] => Decanoyl-ACP (n-C10:0ACP) + Nicotinamide adenine dinucleotide in the cytosol. Enoyl-[acyl-carrier-protein] reductase (NADH) (n-C10:0) (EC 2.3.1.-), encoded by WP_076524364.1 or WP_084190193.1.
- Decanoyl-ACP (n-C10:0ACP) + H+ + Malonyl-[acyl-carrier protein] => 3-Oxododecanoyl-[acyl-carrier protein] + Acyl carrier protein + CO2 in the cytosol. 3-oxoacyl-[acyl-carrier-protein] synthase (n-C12:0) (EC 2.3.1.86), encoded by WP_009708966.1 or WP_009711103.1.
- 3-Oxododecanoyl-[acyl-carrier protein] + H+ + Nicotinamide adenine dinucleotide phosphate - reduced <=> (R)-3-Hydroxydodecanoyl-[acyl-carrier protein] + Nicotinamide adenine dinucleotide phosphate in the cytosol. 3-oxoacyl-[acyl-carrier-protein] reductase (n-C12:0) (EC 2.3.1.86), encoded by WP_009708900.1 or WP_009711099.1 or WP_076523033.1.
- (R)-3-Hydroxydodecanoyl-[acyl-carrier protein] => H2O + Trans-Dodec-2-enoyl-[acyl-carrier protein] in the cytosol. 3-hydroxyacyl-[acyl-carrier-protein] dehydratase (n-C12:0) (EC 4.2.1.59), encoded by WP_076523775.1.
- H+ + Nicotinamide adenine dinucleotide - reduced + Trans-Dodec-2-enoyl-[acyl-carrier protein] => Dodecanoyl-ACP (n-C12:0ACP) + Nicotinamide adenine dinucleotide in the cytosol. Enoyl-[acyl-carrier-protein] reductase (NADH) (n-C12:0) (EC 2.3.1.-), encoded by WP_076524364.1 or WP_084190193.1.
- Dodecanoyl-ACP (n-C12:0ACP) + H+ + Malonyl-[acyl-carrier protein] => 3-Oxotetradecanoyl-[acyl-carrier protein] + Acyl carrier protein + CO2 in the cytosol. 3-oxoacyl-[acyl-carrier-protein] synthase (n-C14:0) (EC 2.3.1.86), encoded by WP_009708966.1 or WP_009711103.1.
- 3-Oxotetradecanoyl-[acyl-carrier protein] + H+ + Nicotinamide adenine dinucleotide phosphate - reduced <=> (R)-3-Hydroxytetradecanoyl-[acyl-carrier protein] + Nicotinamide adenine dinucleotide phosphate in the cytosol. 3-oxoacyl-[acyl-carrier-protein] reductase (n-C14:0) (EC 2.3.1.86), encoded by WP_009708900.1 or WP_009711099.1 or WP_076523033.1.
- (R)-3-Hydroxytetradecanoyl-[acyl-carrier protein] => H2O + Trans-Tetradec-2-enoyl-[acyl-carrier protein] in the cytosol. 3-hydroxyacyl-[acyl-carrier-protein] dehydratase (n-C14:0) (EC 4.2.1.59), encoded by WP_076523775.1.
- H+ + Nicotinamide adenine dinucleotide - reduced + Trans-Tetradec-2-enoyl-[acyl-carrier protein] => Myristoyl-ACP (n-C14:0ACP) + Nicotinamide adenine dinucleotide in the cytosol. Enoyl-[acyl-carrier-protein] reductase (NADH) (n-C14:0) (EC 2.3.1.-), encoded by WP_076524364.1 or WP_084190193.1.
- H+ + Malonyl-[acyl-carrier protein] + Myristoyl-ACP (n-C14:0ACP) => 3-Oxohexadecanoyl-[acyl-carrier protein] + Acyl carrier protein + CO2 in the cytosol. 3-oxoacyl-[acyl-carrier-protein] synthase (n-C16:0) (EC 2.3.1.86), encoded by WP_009708966.1 or WP_009711103.1.
- 3-Oxohexadecanoyl-[acyl-carrier protein] + H+ + Nicotinamide adenine dinucleotide phosphate - reduced <=> R-3-hydroxypalmitoyl-[acyl-carrier protein] + Nicotinamide adenine dinucleotide phosphate in the cytosol. 3-oxoacyl-[acyl-carrier-protein] reductase (n-C16:0) (EC 2.3.1.86), encoded by WP_009708900.1 or WP_009711099.1 or WP_076523033.1.
- R-3-hydroxypalmitoyl-[acyl-carrier protein] => H2O + Trans-Hexadec-2-enoyl-[acyl-carrier protein] in the cytosol. 3-hydroxyacyl-[acyl-carrier-protein] dehydratase (n-C16:0) (EC 4.2.1.59), encoded by WP_076523775.1.
- H+ + Nicotinamide adenine dinucleotide - reduced + Trans-Hexadec-2-enoyl-[acyl-carrier protein] => Nicotinamide adenine dinucleotide + Palmitoyl-ACP (n-C16:0ACP) in the cytosol. Enoyl-[acyl-carrier-protein] reductase (NADH) (n-C16:0) (EC 1.3.1.9), encoded by WP_076524364.1 or WP_084190193.1.
- H+ + Malonyl-[acyl-carrier protein] + Palmitoyl-ACP (n-C16:0ACP) => 3-Oxooctadecanoyl-[acyl-carrier protein] + Acyl carrier protein + CO2 in the cytosol. 3-oxoacyl-[acyl-carrier-protein] synthase (n-C18:0) (EC 2.3.1.41), encoded by WP_009708966.1 or WP_009711103.1.
- 3-Oxooctadecanoyl-[acyl-carrier protein] + H+ + Nicotinamide adenine dinucleotide phosphate - reduced <=> (R)-3-Hydroxyoctadecanoyl-[acyl-carrier protein] + Nicotinamide adenine dinucleotide phosphate in the cytosol. 3-oxoacyl-[acyl-carrier-protein] reductase (n-C18:0) (EC 1.1.1.100), encoded by WP_009708900.1 or WP_009711099.1 or WP_076523033.1.
- (R)-3-Hydroxyoctadecanoyl-[acyl-carrier protein] => H2O + Trans-octadec-2-enoyl-[acyl-carrier protein] in the cytosol. 3-hydroxyacyl-[acyl-carrier-protein] dehydratase (n-C18:0) (EC 4.2.1.61), encoded by WP_076523775.1.
- H+ + Nicotinamide adenine dinucleotide - reduced + Trans-octadec-2-enoyl-[acyl-carrier protein] => Nicotinamide adenine dinucleotide + Octadecanoyl-ACP (n-C18:0ACP) in the cytosol. Enoyl-[acyl-carrier-protein] reductase (NADH) (n-C18:0) (EC 1.3.1.9), encoded by WP_076524364.1 or WP_084190193.1.
- H+ + Nicotinamide adenine dinucleotide phosphate - reduced + Trans-octadec-2-enoyl-[acyl-carrier protein] => Nicotinamide adenine dinucleotide phosphate + Octadecanoyl-ACP (n-C18:0ACP) in the cytosol. Enoyl-[acyl-carrier-protein] reductase (NADPH) (n-C18:0) (EC 1.3.1.10), encoded by WP_084190193.1.
- Acyl carrier protein + ATP + Tetradecanoate (n-C14:0) => AMP + Myristoyl-ACP (n-C14:0ACP) + Diphosphate in the cytosol. Acyl-[acyl-carrier-protein] synthetase (n-C14:0) (EC 6.2.1.20), encoded by WP_084189758.1 or WP_084190183.1.
- Acyl carrier protein + ATP + Hexadecanoate (n-C16:0) => AMP + Palmitoyl-ACP (n-C16:0ACP) + Diphosphate in the cytosol. Acyl-[acyl-carrier-protein] synthetase  (n-C16:0) (EC 6.2.1.20), encoded by WP_084189758.1 or WP_084190183.1.
- Acyl carrier protein + ATP + Hexadecenoate (n-C16:1) => AMP + Cis-hexadec-9-enoyl-[acyl-carrier protein] (n-C16:1) + Diphosphate in the cytosol. Acyl-[acyl-carrier-protein] synthetase  (n-C16:1), encoded by WP_084189758.1 or WP_084190183.1.
- H+ + Cis-hexadec-9-enoyl-[acyl-carrier protein] (n-C16:1) + Malonyl-[acyl-carrier protein] => 3-oxo-cis-vacc-11-enoyl-[acyl-carrier protein] + Acyl carrier protein + CO2 in the cytosol. 3-oxoacyl-[acyl-carrier-protein] synthase (n-C18:1) (EC 2.3.1.179), encoded by WP_009708966.1 or WP_009711103.1.
- 3-oxo-cis-vacc-11-enoyl-[acyl-carrier protein] + H+ + Nicotinamide adenine dinucleotide phosphate - reduced => (R)-3-hydroxy-cis-vacc-11-enoyl-[acyl-carrier protein] + Nicotinamide adenine dinucleotide phosphate in the cytosol. 3-oxoacyl-[acyl-carrier-protein] reductase (n-C18:1) (EC 1.1.1.100), encoded by WP_009708900.1 or WP_009711099.1 or WP_076523033.1.
- (R)-3-hydroxy-cis-vacc-11-enoyl-[acyl-carrier protein] => H2O + Trans-3-cis-11-vacceoyl-[acyl-carrier protein] in the cytosol. 3-hydroxyacyl-[acyl-carrier-protein] dehydratase (n-C18:1) (EC 4.2.1.61), encoded by WP_076523775.1.
- H+ + Nicotinamide adenine dinucleotide - reduced + Trans-3-cis-11-vacceoyl-[acyl-carrier protein] => Nicotinamide adenine dinucleotide + Cis-octadec-11-enoyl-[acyl-carrier protein] (n-C18:1) in the cytosol. Enoyl-[acyl-carrier-protein] reductase (NADH) (n-C18:1) (EC 1.3.1.9), encoded by WP_076524364.1 or WP_084190193.1.
- H+ + Nicotinamide adenine dinucleotide phosphate - reduced + Trans-3-cis-11-vacceoyl-[acyl-carrier protein] => Nicotinamide adenine dinucleotide phosphate + Cis-octadec-11-enoyl-[acyl-carrier protein] (n-C18:1) in the cytosol. Enoyl-[acyl-carrier-protein] reductase (NADPH) (n-C18:1) (EC 1.3.1.10), encoded by WP_084190193.1.
- Acyl carrier protein + ATP + Octadecenoate (n-C18:1) => AMP + Cis-octadec-11-enoyl-[acyl-carrier protein] (n-C18:1) + Diphosphate in the cytosol. Acyl-[acyl-carrier-protein] synthetase  (n-C18:1), encoded by WP_084189758.1 or WP_084190183.1.
- Acyl carrier protein + ATP + Octadecanoate (n-C18:0) => AMP + Octadecanoyl-ACP (n-C18:0ACP) + Diphosphate in the cytosol. Acyl-[acyl-carrier-protein] synthetase  (n-C18:0) (EC 6.2.1.20), encoded by WP_084189758.1 or WP_084190183.1.
- Acyl carrier protein + ATP + Dodecanoate (n-C12:0) => AMP + Dodecanoyl-ACP (n-C12:0ACP) + Diphosphate in the cytosol. Acyl-[acyl-carrier-protein] synthetase  (n-C12:0) (EC 6.2.1.), encoded by WP_084189758.1 or WP_084190183.1.
- Acyl carrier protein + ATP + Decanoate (n-C10:0) => AMP + Decanoyl-ACP (n-C10:0ACP) + Diphosphate in the cytosol. Acyl-[acyl-carrier-protein] synthetase  (n-C10:0) (EC 6.2.1.20), encoded by WP_084189758.1 or WP_084190183.1.
- Acyl carrier protein + ATP + Octanoate (n-C8:0) => AMP + Octanoyl-ACP (n-C8:0ACP) + Diphosphate in the cytosol. Acyl-[acyl-carrier-protein] synthetase  (n-C8:0) (EC 6.2.1.), encoded by WP_084189758.1 or WP_084190183.1.
- H+ + Nicotinamide adenine dinucleotide phosphate - reduced + Trans-Hexadec-2-enoyl-[acyl-carrier protein] => Nicotinamide adenine dinucleotide phosphate + Palmitoyl-ACP (n-C16:0ACP) in the cytosol. Enoyl-[acyl-carrier-protein] reductase (NADPH) (n-C16:0) (EC 1.3.1.10), encoded by WP_084190193.1.
- H+ + Nicotinamide adenine dinucleotide phosphate - reduced + Trans-Tetradec-2-enoyl-[acyl-carrier protein] => Myristoyl-ACP (n-C14:0ACP) + Nicotinamide adenine dinucleotide phosphate in the cytosol. Enoyl-[acyl-carrier-protein] reductase (NADPH) (n-C14:0) (EC 2.3.1.86), encoded by WP_084190193.1.
- H+ + Nicotinamide adenine dinucleotide phosphate - reduced + Trans-Dodec-2-enoyl-[acyl-carrier protein] => Dodecanoyl-ACP (n-C12:0ACP) + Nicotinamide adenine dinucleotide phosphate in the cytosol. Enoyl-[acyl-carrier-protein] reductase (NADPH) (n-C12:0) (EC 2.3.1.86), encoded by WP_084190193.1.
- H+ + Nicotinamide adenine dinucleotide phosphate - reduced + Trans-Dec-2-enoyl-[acyl-carrier protein] => Decanoyl-ACP (n-C10:0ACP) + Nicotinamide adenine dinucleotide phosphate in the cytosol. Enoyl-[acyl-carrier-protein] reductase (NADPH) (n-C10:0) (EC 2.3.1.86), encoded by WP_084190193.1.
- Trans-Dec-2-enoyl-[acyl-carrier protein] <=> Cis-dec-3-enoyl-[acyl-carrier protein] (n-C10:1) in the cytosol. Trans-2-decenoyl-ACP isomerase, no gene assigned.
- Cis-dec-3-enoyl-[acyl-carrier protein] (n-C10:1) + H+ + Malonyl-[acyl-carrier protein] => 3-oxo-cis-dodec-5-enoyl-[acyl-carrier protein] + Acyl carrier protein + CO2 in the cytosol. 3-oxoacyl-[acyl-carrier-protein] synthase (n-C12:1) (EC 2.3.1.41), encoded by WP_009708966.1 or WP_009711103.1.
- 3-oxo-cis-dodec-5-enoyl-[acyl-carrier protein] + H+ + Nicotinamide adenine dinucleotide phosphate - reduced => (R)-3-hydroxy-cis-dodec-5-enoyl-[acyl-carrier protein] + Nicotinamide adenine dinucleotide phosphate in the cytosol. 3-oxoacyl-[acyl-carrier-protein] reductase (n-C12:1) (EC 1.1.1.100), encoded by WP_009708900.1 or WP_009711099.1 or WP_076523033.1.
- (R)-3-hydroxy-cis-dodec-5-enoyl-[acyl-carrier protein] => H2O + Trans-3-cis-5-dodecenoyl-[acyl-carrier protein] in the cytosol. 3-hydroxyacyl-[acyl-carrier-protein] dehydratase (n-C12:1) (EC 4.2.1.61), encoded by WP_076523775.1.
- H+ + Nicotinamide adenine dinucleotide - reduced + Trans-3-cis-5-dodecenoyl-[acyl-carrier protein] => Cis-dodec-5-enoyl-[acyl-carrier protein] (n-C12:1) + Nicotinamide adenine dinucleotide in the cytosol. Enoyl-[acyl-carrier-protein] reductase (NADH) (n-C12:1) (EC 1.3.1.9), encoded by WP_076524364.1 or WP_084190193.1.
- Cis-dodec-5-enoyl-[acyl-carrier protein] (n-C12:1) + H+ + Malonyl-[acyl-carrier protein] => 3-oxo-cis-myristol-7-eoyl-[acyl-carrier protein] + Acyl carrier protein + CO2 in the cytosol. 3-oxoacyl-[acyl-carrier-protein] synthase (n-C14:1) (EC 2.3.1.41), encoded by WP_009708966.1 or WP_009711103.1.
- 3-oxo-cis-myristol-7-eoyl-[acyl-carrier protein] + H+ + Nicotinamide adenine dinucleotide phosphate - reduced => (R)-3-hydroxy-cis-myristol-7-eoyl-[acyl-carrier protein] + Nicotinamide adenine dinucleotide phosphate in the cytosol. 3-oxoacyl-[acyl-carrier-protein] reductase (n-C14:1) (EC 1.1.1.100), encoded by WP_009708900.1 or WP_009711099.1 or WP_076523033.1.
- (R)-3-hydroxy-cis-myristol-7-eoyl-[acyl-carrier protein] => H2O + Trans-3-cis-7-myristoleoyl-[acyl-carrier protein] in the cytosol. 3-hydroxyacyl-[acyl-carrier-protein] dehydratase (n-C14:1) (EC 4.2.1.61), encoded by WP_076523775.1.
- H+ + Nicotinamide adenine dinucleotide - reduced + Trans-3-cis-7-myristoleoyl-[acyl-carrier protein] => Nicotinamide adenine dinucleotide + Cis-tetradec-7-enoyl-[acyl-carrier protein] (n-C14:1) in the cytosol. Enoyl-[acyl-carrier-protein] reductase (NADH) (n-C14:1) (EC 1.3.1.9), encoded by WP_076524364.1 or WP_084190193.1.
- H+ + Malonyl-[acyl-carrier protein] + Cis-tetradec-7-enoyl-[acyl-carrier protein] (n-C14:1) => 3-oxo-cis-palm-9-eoyl-[acyl-carrier protein] + Acyl carrier protein + CO2 in the cytosol. 3-oxoacyl-[acyl-carrier-protein] synthase (n-C16:1) (EC 2.3.1.41), encoded by WP_009708966.1 or WP_009711103.1.
- 3-oxo-cis-palm-9-eoyl-[acyl-carrier protein] + H+ + Nicotinamide adenine dinucleotide phosphate - reduced => (R)-3-hydroxy-cis-palm-9-eoyl-[acyl-carrier protein] + Nicotinamide adenine dinucleotide phosphate in the cytosol. 3-oxoacyl-[acyl-carrier-protein] reductase (n-C16:1) (EC 1.1.1.100), encoded by WP_009708900.1 or WP_009711099.1 or WP_076523033.1.
- (R)-3-hydroxy-cis-palm-9-eoyl-[acyl-carrier protein] => H2O + Trans-3-cis-9-palmitoleoyl-[acyl-carrier protein] in the cytosol. 3-hydroxyacyl-[acyl-carrier-protein] dehydratase (n-C16:1) (EC 4.2.1.61), encoded by WP_076523775.1.
- H+ + Nicotinamide adenine dinucleotide - reduced + Trans-3-cis-9-palmitoleoyl-[acyl-carrier protein] => Cis-hexadec-9-enoyl-[acyl-carrier protein] (n-C16:1) + Nicotinamide adenine dinucleotide in the cytosol. Enoyl-[acyl-carrier-protein] reductase (NADH) (n-C16:1) (EC 1.3.1.9), encoded by WP_076524364.1 or WP_084190193.1.
- H+ + Nicotinamide adenine dinucleotide phosphate - reduced + Trans-3-cis-9-palmitoleoyl-[acyl-carrier protein] => Cis-hexadec-9-enoyl-[acyl-carrier protein] (n-C16:1) + Nicotinamide adenine dinucleotide phosphate in the cytosol. Enoyl-[acyl-carrier-protein] reductase (NADPH) (n-C16:1) (EC 1.3.1.10), encoded by WP_084190193.1.
- H+ + Nicotinamide adenine dinucleotide phosphate - reduced + Trans-3-cis-7-myristoleoyl-[acyl-carrier protein] => Nicotinamide adenine dinucleotide phosphate + Cis-tetradec-7-enoyl-[acyl-carrier protein] (n-C14:1) in the cytosol. Enoyl-[acyl-carrier-protein] reductase (NADPH) (n-C14:1) (EC 1.3.1.10), encoded by WP_084190193.1.
- H+ + Nicotinamide adenine dinucleotide phosphate - reduced + Trans-3-cis-5-dodecenoyl-[acyl-carrier protein] => Cis-dodec-5-enoyl-[acyl-carrier protein] (n-C12:1) + Nicotinamide adenine dinucleotide phosphate in the cytosol. Enoyl-[acyl-carrier-protein] reductase (NADPH) (n-C12:1) (EC 1.3.1.10), encoded by WP_084190193.1.
- H+ + Nicotinamide adenine dinucleotide phosphate - reduced + Trans-Oct-2-enoyl-[acyl-carrier protein] => Nicotinamide adenine dinucleotide phosphate + Octanoyl-ACP (n-C8:0ACP) in the cytosol. Enoyl-[acyl-carrier-protein] reductase (NADPH) (n-C8:0) (EC 2.3.1.86), encoded by WP_084190193.1.
- H+ + Nicotinamide adenine dinucleotide phosphate - reduced + Trans-Hex-2-enoyl-[acyl-carrier protein] => Hexanoyl-ACP (n-C6:0ACP) + Nicotinamide adenine dinucleotide phosphate in the cytosol. Enoyl-[acyl-carrier-protein] reductase (NADPH) (n-C6:0) (EC 2.3.1.86), encoded by WP_084190193.1.
- But-2-enoyl-[acyl-carrier protein] + H+ + Nicotinamide adenine dinucleotide phosphate - reduced => Butyryl-ACP (n-C4:0ACP) + Nicotinamide adenine dinucleotide phosphate in the cytosol. Enoyl-[acyl-carrier-protein] reductase (NADPH) (n-C4:0) (EC 2.3.1.86), encoded by WP_084190193.1.
- 2 D-Alanine + ATP <=> ADP + D-Alanyl-D-alanine + H+ + Phosphate in the cytosol. D-alanine-D-alanine ligase (reversible) (EC 6.3.2.4), encoded by WP_009708156.1.
- D-Alanyl-D-alanine + ATP + UDP-N-acetylmuramoyl-L-alanyl-D-gamma-glutamyl-meso-2,6-diaminopimelate => ADP + H+ + Phosphate + UDP-N-acetylmuramoyl-L-alanyl-D-glutamyl-meso-2,6-diaminopimeloyl-D-alanyl-D-alanine in the cytosol. UDP-N-acetylmuramoyl-L-alanyl-D-glutamyl-meso-2,6-diaminopimeloyl-D-alanyl-D-alanine synthetase (EC 6.3.2.10), encoded by WP_009709097.1 or WP_076523037.1.
- Undecaprenyl phosphate + UDP-N-acetylmuramoyl-L-alanyl-D-glutamyl-meso-2,6-diaminopimeloyl-D-alanyl-D-alanine => Undecaprenyl-diphospho-N-acetylmuramoyl-L-alanyl-D-glutamyl-meso-2,6-diaminopimeloyl-D-alanyl-D-alanine + UMP in the cytosol. Phospho-N-acetylmuramoyl-pentapeptide-transferase (meso-2,6-diaminopimelate) (EC 2.7.8.13), encoded by WP_009709096.1.
- UDP-N-acetyl-D-glucosamine + Undecaprenyl-diphospho-N-acetylmuramoyl-L-alanyl-D-glutamyl-meso-2,6-diaminopimeloyl-D-alanyl-D-alanine => H+ + Undecaprenyl-diphospho-N-acetylmuramoyl-(N-acetylglucosamine)-L-ala-D-glu-meso-2,6-diaminopimeloyl-D-ala-D-ala + UDP in the cytosol. UDP-N-acetylglucosamine-N-acetylmuramyl-(pentapeptide)pyrophosphoryl-undecaprenol N-acetylglucosamine transferase (EC 2.4.1.227), encoded by WP_009709091.1 or WP_084190202.1.
- Undecaprenyl-diphospho-N-acetylmuramoyl-(N-acetylglucosamine)-L-ala-D-glu-meso-2,6-diaminopimeloyl-D-ala-D-ala [cytosol] <=> Undecaprenyl-diphospho-N-acetylmuramoyl-(N-acetylglucosamine)-L-ala-D-glu-meso-2,6-diaminopimeloyl-D-ala-D-ala [extracellular space]. PBP substrate translocator, no gene assigned.
- Two linked disacharide pentapeptide murein units (uncrosslinked, middle of chain) + Undecaprenyl-diphospho-N-acetylmuramoyl-(N-acetylglucosamine)-L-ala-D-glu-meso-2,6-diaminopimeloyl-D-ala-D-ala => H+ + Three linked disacharide pentapeptide murein units (uncrosslinked, middle of chain) + Undecaprenyl diphosphate in the extracellular space. Murein polymerizing transglycosylase 2 (three linked units), encoded by WP_009709718.1.
- Three linked disacharide pentapeptide murein units (uncrosslinked, middle of chain) => 2 D-Alanine + Three disacharide linked murein units (pentapeptide crosslinked tetrapeptide (A2pm->D-ala) tetrapeptide corsslinked tetrapeptide (A2pm->D-ala)) (middle of chain) in the extracellular space. Murein crosslinking transpeptidase 1A:(A2pm->D-ala) (periplasm), encoded by WP_009709718.1.
- H2O + Three disacharide linked murein units (pentapeptide crosslinked tetrapeptide (A2pm->D-ala) tetrapeptide corsslinked tetrapeptide (A2pm->D-ala)) (middle of chain) => D-Alanine + Three disacharide linked murein units (tetrapeptide crosslinked tetrapeptide (A2pm->D-ala) & tetrapeptide corsslinked tetrapeptide (A2pm->D-ala)) (middle of chain) in the extracellular space. Murein D,D-carboxypeptidase (murein5px4px4p) (periplasm) (EC 3.4.16.4), encoded by WP_009708433.1.
- H2O + Undecaprenyl diphosphate => H+ + Phosphate + Undecaprenyl phosphate in the extracellular space. Undecaprenyl-diphosphatase (periplasm), encoded by WP_076525784.1.
- 2 Undecaprenyl-diphospho-N-acetylmuramoyl-(N-acetylglucosamine)-L-ala-D-glu-meso-2,6-diaminopimeloyl-D-ala-D-ala => 2 H+ + Two linked disacharide pentapeptide murein units (uncrosslinked, middle of chain) + 2 Undecaprenyl diphosphate in the extracellular space. Murein polymerizing transglycosylase, encoded by WP_009709718.1.
- Two linked disacharide pentapeptide murein units (uncrosslinked, middle of chain) => D-Alanine + Two disacharide linked murein units, pentapeptide crosslinked tetrapeptide (A2pm->D-ala) (middle of chain) in the extracellular space. Murein crosslinking transpeptidase 1A:(A2pm->D-ala) (periplasm), encoded by WP_009709718.1.
- H2O + Two disacharide linked murein units, pentapeptide crosslinked tetrapeptide (A2pm->D-ala) (middle of chain) => D-Alanine + Two disacharide linked murein units, tetrapeptide corsslinked tetrapeptide (A2pm->D-ala) (middle of chain) in the extracellular space. Murein D,D-carboxypeptidase (murein5px4p) (periplasm) (EC 3.4.16.4), encoded by WP_009708433.1.
- Two linked disacharide pentapeptide murein units (uncrosslinked, middle of chain) => D-Alanyl-D-alanine + Two disacharide linked murein units, pentapeptide corsslinked tripeptide (A2pm->A2pm) (middle of chain) in the extracellular space. Murein crosslinking transpeptidase 1B:(A2pm->A2pm) (periplasm), encoded by WP_009709718.1.
- H2O + Two linked disacharide pentapeptide murein units (uncrosslinked, middle of chain) => D-Alanine + Two linked disacharide pentapeptide and tetrapeptide murein units (uncrosslinked, middle of chain) in the extracellular space. Murein D,D-carboxypeptidase (murein5p5p) (periplasm) (EC 3.4.16.4), encoded by WP_009708433.1.
- H2O + Two linked disacharide pentapeptide and tetrapeptide murein units (uncrosslinked, middle of chain) => D-Alanine + Two linked disacharide tetrapeptide murein units (uncrosslinked, middle of chain) in the extracellular space. Murein D,D-carboxypeptidase (murein5p4p) (periplasm) (EC 3.4.16.4), encoded by WP_009708433.1.
- ATP [cytosol] + Coenzyme A [cytosol] + Decanoate (n-C10:0) [periplasm] + H+ [periplasm] => AMP [cytosol] + Decanoyl-CoA (n-C10:0CoA) [cytosol] + H+ [cytosol] + Diphosphate [cytosol]. Fatty-acid-CoA ligase (decanoate transport via vectoral Co-A coupling), encoded by WP_009708862.1 or WP_009711102.1 or WP_076526249.1 or WP_084189754.1.
- Decanoyl-CoA (n-C10:0CoA) + H2O => Coenzyme A + Decanoate (n-C10:0) + H+ in the cytosol. Fatty-acid-CoA thioesterase (decanoate) (EC 3.1.2.2), no gene assigned.
- ATP [cytosol] + Coenzyme A [cytosol] + Dodecanoate (n-C12:0) [periplasm] + H+ [periplasm] => AMP [cytosol] + Dodecanoyl-CoA (n-C12:0CoA) [cytosol] + H+ [cytosol] + Diphosphate [cytosol]. Fatty-acid-CoA ligase (dodecanoate transport via vectoral Co-A coupling), encoded by WP_009708862.1 or WP_009711102.1 or WP_076526249.1 or WP_084189754.1.
- ATP [cytosol] + Coenzyme A [cytosol] + H+ [periplasm] + Tetradecanoate (n-C14:0) [periplasm] => AMP [cytosol] + H+ [cytosol] + Diphosphate [cytosol] + Tetradecanoyl-CoA (n-C14:0CoA) [cytosol]. Fatty-acid-CoA ligase (tetradecanoate transport via vectoral Co-A coupling), encoded by WP_009708862.1 or WP_009711102.1 or WP_076526249.1 or WP_084189754.1.
- H2O + Tetradecanoyl-CoA (n-C14:0CoA) => Coenzyme A + H+ + Tetradecanoate (n-C14:0) in the cytosol. Fatty-acid-CoA thioesterase (tetradecanoate) (EC 3.1.2.2), encoded by WP_009708679.1.
- ATP [cytosol] + Coenzyme A [cytosol] + H+ [periplasm] + Tetradecenoate (n-C14:1) [periplasm] => AMP [cytosol] + H+ [cytosol] + Diphosphate [cytosol] + Tetradecenoyl-CoA (n-C14:1CoA) [cytosol]. Fatty-acid-CoA ligase (tetradecenoate transport via vectoral Co-A coupling), encoded by WP_009708862.1 or WP_009711102.1 or WP_076526249.1 or WP_084189754.1.
- H2O + Tetradecenoyl-CoA (n-C14:1CoA) => Coenzyme A + H+ + Tetradecenoate (n-C14:1) in the cytosol. Fatty-acid-CoA thioesterase (tetradecenoate), no gene assigned.
- ATP [cytosol] + Coenzyme A [cytosol] + H+ [periplasm] + Hexadecanoate (n-C16:0) [periplasm] => AMP [cytosol] + H+ [cytosol] + Palmitoyl-CoA (n-C16:0CoA) [cytosol] + Diphosphate [cytosol]. Fatty-acid-CoA ligase (hexadecanoate transport via vectoral Co-A coupling), encoded by WP_009708862.1 or WP_009711102.1 or WP_076526249.1 or WP_084189754.1.
- H2O + Palmitoyl-CoA (n-C16:0CoA) => Coenzyme A + H+ + Hexadecanoate (n-C16:0) in the cytosol. Fatty-acid-CoA thioesterase (hexadecanoate) (EC 3.1.2.22), encoded by WP_009708679.1.
- ATP [cytosol] + Coenzyme A [cytosol] + H+ [periplasm] + Hexadecenoate (n-C16:1) [periplasm] => AMP [cytosol] + H+ [cytosol] + Hexadecenoyl-CoA (n-C16:1CoA) [cytosol] + Diphosphate [cytosol]. Fatty-acid-CoA ligase (hexadecenoate transport via vectoral Co-A coupling), encoded by WP_009708862.1 or WP_009711102.1 or WP_076526249.1 or WP_084189754.1.
- H2O + Hexadecenoyl-CoA (n-C16:1CoA) => Coenzyme A + H+ + Hexadecenoate (n-C16:1) in the cytosol. Fatty-acid-CoA thioesterase (hexadecenoate), encoded by WP_009708679.1.
- ATP [cytosol] + Coenzyme A [cytosol] + H+ [periplasm] + Octadecanoate (n-C18:0) [periplasm] => AMP [cytosol] + H+ [cytosol] + Diphosphate [cytosol] + Stearoyl-CoA (n-C18:0CoA) [cytosol]. Fatty-acid-CoA ligase (octadecanoate transport via vectoral Co-A coupling), encoded by WP_009708862.1 or WP_009711102.1 or WP_076526249.1 or WP_084189754.1.
- ATP [cytosol] + Coenzyme A [cytosol] + H+ [periplasm] + Octadecenoate (n-C18:1) [periplasm] => AMP [cytosol] + H+ [cytosol] + Octadecenoyl-CoA (n-C18:1CoA) [cytosol] + Diphosphate [cytosol]. Fatty-acid-CoA ligase (octadecenoate transport via vectoral Co-A coupling), encoded by WP_009708862.1 or WP_009711102.1 or WP_076526249.1 or WP_084189754.1.
- ATP [cytosol] + Coenzyme A [cytosol] + H+ [periplasm] + Hexanoate (n-C6:0) [periplasm] => AMP [cytosol] + H+ [cytosol] + Hexanoyl-CoA (n-C6:0CoA) [cytosol] + Diphosphate [cytosol]. Fatty-acid-CoA ligase (hexanoate transport via vectoral Co-A coupling), encoded by WP_009708862.1 or WP_009711102.1 or WP_076526249.1 or WP_084189754.1.
- H2O + Hexanoyl-CoA (n-C6:0CoA) => Coenzyme A + H+ + Hexanoate (n-C6:0) in the cytosol. Fatty-acid-CoA thioesterase (hexanoate), no gene assigned.
- ATP [cytosol] + Coenzyme A [cytosol] + H+ [periplasm] + Octanoate (n-C8:0) [periplasm] => AMP [cytosol] + H+ [cytosol] + Octanoyl-CoA (n-C8:0CoA) [cytosol] + Diphosphate [cytosol]. Fatty-acid-CoA ligase (octanoate transport via vectoral Co-A coupling), encoded by WP_009708862.1 or WP_009711102.1 or WP_076526249.1 or WP_084189754.1.
- H2O + Octanoyl-CoA (n-C8:0CoA) => Coenzyme A + H+ + Octanoate (n-C8:0) in the cytosol. Fatty-acid-CoA thioesterase (octanoate), no gene assigned.
- Acetyl-CoA + D-Glucosamine 1-phosphate => N-Acetyl-D-glucosamine 1-phosphate + Coenzyme A + H+ in the cytosol. Glucosamine-1-phosphate N-acetyltransferase (EC 2.3.1.157), encoded by WP_009711149.1 or WP_076525221.1.
- N-Acetyl-D-glucosamine 1-phosphate + H+ + UTP => Diphosphate + UDP-N-acetyl-D-glucosamine in the cytosol. UDP-N-acetylglucosamine diphosphorylase (EC 2.7.7.23), encoded by WP_009711149.1 or WP_076525221.1.
- Phosphoenolpyruvate + UDP-N-acetyl-D-glucosamine => Phosphate + UDP-N-acetyl-3-O-(1-carboxyvinyl)-D-glucosamine in the cytosol. UDP-N-acetylglucosamine 1-carboxyvinyltransferase (EC 2.5.1.7), encoded by WP_009710435.1 or WP_076523344.1 or WP_076523731.1.
- H+ + Nicotinamide adenine dinucleotide phosphate - reduced + UDP-N-acetyl-3-O-(1-carboxyvinyl)-D-glucosamine => Nicotinamide adenine dinucleotide phosphate + UDP-N-acetylmuramate in the cytosol. UDP-N-acetylenolpyruvoylglucosamine reductase (EC 1.3.1.98), encoded by WP_009709090.1.
- L-Alanine + ATP + UDP-N-acetylmuramate => ADP + H+ + Phosphate + UDP-N-acetylmuramoyl-L-alanine in the cytosol. UDP-N-acetylmuramoyl-L-alanine synthetase (EC 6.3.2.8), encoded by WP_076524809.1.
- ATP + D-Glutamate + UDP-N-acetylmuramoyl-L-alanine => ADP + H+ + Phosphate + UDP-N-acetylmuramoyl-L-alanyl-D-glutamate in the cytosol. UDP-N-acetylmuramoyl-L-alanyl-D-glutamate synthetase (EC 6.3.2.9), encoded by WP_084189805.1.
- Meso-2,6-Diaminoheptanedioate + ATP + UDP-N-acetylmuramoyl-L-alanyl-D-glutamate => ADP + H+ + Phosphate + UDP-N-acetylmuramoyl-L-alanyl-D-gamma-glutamyl-meso-2,6-diaminopimelate in the cytosol. UDP-N-acetylmuramoyl-L-alanyl-D-glutamyl-meso-2,6-diaminopimelate synthetase (EC 6.3.2.13), encoded by WP_076523349.1.
- D-Glucose 1-phosphate + H+ + UTP => Diphosphate + UDPglucose in the cytosol. UTP-glucose-1-phosphate uridylyltransferase (irreversible) (EC 2.7.7.9), encoded by WP_009711149.1.
- H2O + 2 Nicotinamide adenine dinucleotide + UDPglucose => 3 H+ + 2 Nicotinamide adenine dinucleotide - reduced + UDP-D-glucuronate in the cytosol. UDPglucose 6-dehydrogenase (EC 1.1.1.22), encoded by WP_009710419.1.
- GDP-D-mannose + H2O => GMP + 2 H+ + D-Mannose 1-phosphate in the cytosol. GDP-mannose phyrophosphatase (EC 3.6.1.21), no gene assigned.
- D-Fructose 6-phosphate + L-Glutamine => D-Glucosamine 6-phosphate + L-Glutamate in the cytosol. Glutamine-fructose-6-phosphate transaminase (EC 2.6.1.16), encoded by WP_076526016.1.
- D-Glucosamine 1-phosphate <=> D-Glucosamine 6-phosphate in the cytosol. Phosphoglucosamine mutase (EC 5.4.2.10), encoded by WP_076526018.1.
- D-Glutamate <=> L-Glutamate in the cytosol. Glutamate racemase (EC 5.1.1.3), encoded by WP_076524777.1.
- H2O + Two linked disacharide pentapeptide and tripeptide murein units (uncrosslinked, middle of chain) => D-Alanine + Two linked disacharide tetrapeptide and tripeptide murein units (uncrosslinked, middle of chain) in the extracellular space. Murein D,D-carboxypeptidase (murein5p3p) (periplasm) (EC 3.4.16.4), encoded by WP_009708433.1.
- H2O + 1D-myo-Inositol 1-phosphate => Myo-Inositol + Phosphate in the cytosol. Myo-inositol 1-phosphatase (EC 3.1.3.25), encoded by WP_076524646.1.
- H2O + Undecaprenyl diphosphate => H+ + Phosphate + Undecaprenyl phosphate in the cytosol. Undecaprenyl-diphosphatase, encoded by WP_076525784.1 or WP_076526069.1.

Genes: WP_076523775.1, WP_009708900.1, WP_009711099.1, WP_076523033.1, WP_009708966.1, WP_009711103.1, WP_084189758.1, WP_084190183.1, WP_009708156.1, WP_076524364.1, WP_084190193.1, WP_009708679.1, WP_009708862.1, WP_009711102.1, WP_076526249.1, WP_084189754.1, WP_009711149.1, WP_076525221.1, WP_076526016.1, WP_076524777.1, WP_009709718.1, WP_009708433.1, WP_076524646.1, WP_009709096.1, WP_076526018.1, WP_076523349.1, WP_009710435.1, WP_076523344.1, WP_076523731.1, WP_009709091.1, WP_084190202.1, WP_084189805.1, WP_076524809.1, WP_009709090.1, WP_076525784.1, WP_076526069.1, WP_009710419.1, WP_009709097.1, WP_076523037.1